One subsystem of KBase model GCF_001660045.1, a genome-scale metabolic model of Streptomyces parvulus: 3 reactions and 3 genes.
The model file names no subsystems; reactions are grouped by the subsystem or pathway that their identifiers have in BiGG, VMH, KEGG or MetaCyc, so a group may be only a fragment of its pathway.

1. UDP-N-acetylmuramate:L-alanine ligase (ADP-forming), EC 6.3.2.8
   ATP + L-Alanine + UDP-MurNAc → ADP + Phosphate + H+ + UDP-N-acetylmuramoyl-L-alanine  (cytosol)
   Genes: murC [Spa2297_RS25500]

2. UDP-N-acetylmuramoyl-L-alanine:D-glutamate ligase(ADP-forming), EC 6.3.2.9
   ATP + D-Glutamate + UDP-N-acetylmuramoyl-L-alanine → ADP + Phosphate + H+ + UDP-N-acetylmuramoyl-L-alanyl-D-glutamate  (cytosol)
   Genes: murD [Spa2297_RS08535]

3. glutamate racemase, EC 5.1.1.3
   L-Glutamate ⇌ D-Glutamate  (cytosol)
   Genes: Spa2297_RS03380

Subsystem: D-Glutamine and D-glutamate metabolism